Regulon: Peinf101Scf01329g05013 targets (part 1 of 2)
Species: Petunia inflata
Database: PlantRegMap
Method: promoter scan with the factor's binding motif, no further support

Genes with the motif in their promoter (1355):
Peinf101Scf00226g36002 Peinf101Scf00102g19007 Peinf101Scf00461g01028 Peinf101Scf01177g06003 Peinf101Scf04220g01004 Peinf101Scf00665g17030 Peinf101Scf00306g00010 Peinf101Scf03816g00039 Peinf101Scf00685g08009 Peinf101Scf01175g04015 Peinf101Scf01343g00009 Peinf101Scf01836g06017 Peinf101Scf00194g06010 Peinf101Scf00930g02016 Peinf101Scf02715g00033 Peinf101Scf00495g09009 Peinf101Scf02474g00002 Peinf101Scf00514g15012 Peinf101Scf00277g08005 Peinf101Scf01838g00013 Peinf101Scf06167g00014 Peinf101Scf00321g04001 Peinf101Scf00699g01018 Peinf101Scf00820g00019 Peinf101Scf01734g03013
Peinf101Scf00575g07034 Peinf101Scf00107g02023 Peinf101Scf01468g04055 Peinf101Scf00192g07013 Peinf101Scf03307g00040 Peinf101Scf00586g11009 Peinf101Scf00562g10022 Peinf101Scf00487g17017 Peinf101Scf00614g07009 Peinf101Scf04011g00022 Peinf101Scf00906g08010 Peinf101Scf00131g02015 Peinf101Scf12314g00002 Peinf101Scf01380g08045 Peinf101Scf07265g00016 Peinf101Scf02460t00002 Peinf101Scf00428g03012 Peinf101Scf00782g07019 Peinf101Scf00229g05006 Peinf101Scf05961g00008 Peinf101Scf02757g02002 Peinf101Scf00620g01019 Peinf101Scf00521g07001 Peinf101Scf00192g01001 Peinf101Scf02332g04011
Peinf101Scf00553g00017 Peinf101Scf00125g02003 Peinf101Scf00575g07033 Peinf101Ctg13646563g00003 Peinf101Scf00614g00012 Peinf101Scf01272g04042 Peinf101Scf02042g00017 Peinf101Scf03539g00044 Peinf101Scf04025g00034 Peinf101Scf05932g00014 Peinf101Scf00765g07004 Peinf101Scf01932g00001 Peinf101Scf00979g02023 Peinf101Scf00332g00020 Peinf101Scf01213g00005 Peinf101Scf05956g00019 Peinf101Scf00650g17005 Peinf101Scf00395g01006 Peinf101Scf01292g01028 Peinf101Scf00359g04016 Peinf101Scf00267g07037 Peinf101Scf01740g00004 Peinf101Scf02318g02065 Peinf101Scf02323g00009 Peinf101Scf00278g05056
Peinf101Scf01748g00029 Peinf101Scf06265g00035 Peinf101Scf01889g02039 Peinf101Scf00610g12009 Peinf101Scf00015g09023 Peinf101Scf00590g25004 Peinf101Scf00265g03025 Peinf101Scf01786g02026 Peinf101Scf00001g07014 Peinf101Scf00251g14003 Peinf101Scf01278g09078 Peinf101Scf00873g00022 Peinf101Scf03807g00001 Peinf101Scf00736g13014 Peinf101Scf02770g02013 Peinf101Scf07160g00010 Peinf101Scf00073g14012 Peinf101Scf00719g01006 Peinf101Scf00266g00029 Peinf101Scf06540g00015 Peinf101Scf00255g02031 Peinf101Scf02502g02031 Peinf101Scf00205g08012 Peinf101Scf02382g05036 Peinf101Scf00763g05018
Peinf101Scf00514g15003 Peinf101Scf01005g03024 Peinf101Scf01136g08019 Peinf101Scf00085g39002 Peinf101Scf01294g05035 Peinf101Scf04890g00015 Peinf101Scf00911g00004 Peinf101Scf00793g03017 Peinf101Scf01633g09044 Peinf101Scf04561g00053 Peinf101Scf00361g09029 Peinf101Scf01021g00004 Peinf101Scf02318g11053 Peinf101Scf01164g03017 Peinf101Scf00339g04008 Peinf101Scf00575t05001 Peinf101Scf00073g11032 Peinf101Scf02091g01024 Peinf101Scf00382g02010 Peinf101Scf00995g05002 Peinf101Scf00280g02001 Peinf101Scf03699g00009 Peinf101Scf02339g10009 Peinf101Scf02661g00019 Peinf101Scf02089g01033
Peinf101Scf00809g06005 Peinf101Scf00974g19008 Peinf101Scf01368g02017 Peinf101Scf00487g09016 Peinf101Scf00899g00014 Peinf101Scf02089g00005 Peinf101Scf00244g07021 Peinf101Scf00439g04013 Peinf101Scf01035g03024 Peinf101Scf02757g00028 Peinf101Scf00661g01037 Peinf101Scf00678g03015 Peinf101Scf01004g00009 Peinf101Scf04380g00008 Peinf101Scf00266g00001 Peinf101Scf00168g33010 Peinf101Scf00571g28006 Peinf101Scf00427g16002 Peinf101Scf08693g00024 Peinf101Scf03612t00001 Peinf101Scf00172g13013 Peinf101Scf00625g00012 Peinf101Scf00224g11014 Peinf101Scf00961g06030 Peinf101Scf00782g12024
Peinf101Scf05181g00002 Peinf101Scf00655g12001 Peinf101Scf03412g00015 Peinf101Scf02122g00020 Peinf101Scf01357g00007 Peinf101Scf00750g00013 Peinf101Scf00070g15007 Peinf101Scf00205g07017 Peinf101Scf00590g33007 Peinf101Scf00471g08009 Peinf101Scf01065g01054 Peinf101Scf01495g00027 Peinf101Scf03137g00003 Peinf101Scf00019g00004 Peinf101Scf00774g01001 Peinf101Scf01482g06033 Peinf101Scf02204g01011 Peinf101Scf01357g00002 Peinf101Scf00614g13023 Peinf101Scf00435g12003 Peinf101Scf02522g00009 Peinf101Scf00384g09029 Peinf101Scf01553g03021 Peinf101Scf04749g00003 Peinf101Scf01482g12003
Peinf101Scf00590g16019 Peinf101Scf00316g12007 Peinf101Scf00979g02020 Peinf101Scf01775g01026 Peinf101Scf01487g01012 Peinf101Scf01142g10035 Peinf101Scf01670g00010 Peinf101Scf04194g00006 Peinf101Scf20790g00002 Peinf101Scf00151g11012 Peinf101Scf03714g00018 Peinf101Scf00468g04003 Peinf101Scf05858g00007 Peinf101Scf00368g05012 Peinf101Scf00358g04021 Peinf101Scf00653g06004 Peinf101Scf01192g04009 Peinf101Scf00889g12034 Peinf101Scf01794g03001 Peinf101Scf00001g19025 Peinf101Scf01793g00007 Peinf101Scf00034g04020 Peinf101Scf00145g23012 Peinf101Scf00791g05007 Peinf101Scf02288g00010
Peinf101Scf00122g05024 Peinf101Scf00055g03004 Peinf101Scf02180g00005 Peinf101Scf00411g00042 Peinf101Scf01069g00022 Peinf101Scf02522g00026 Peinf101Scf00152g05001 Peinf101Scf00082g00002 Peinf101Scf00318g03004 Peinf101Scf00756g00030 Peinf101Scf00178g01013 Peinf101Scf00185g04025 Peinf101Scf00039g11008 Peinf101Scf01201g02010 Peinf101Scf01317g02034 Peinf101Scf01164g09020 Peinf101Scf03816g00042 Peinf101Scf02326g02029 Peinf101Scf03526g02021 Peinf101Scf01241g02017 Peinf101Scf01271g03038 Peinf101Scf01218g02009 Peinf101Scf00872g15038 Peinf101Scf01262g05005 Peinf101Scf03382g00036
Peinf101Scf01262g01025 Peinf101Scf00743g02002 Peinf101Scf00088g02010 Peinf101Scf00230t05001 Peinf101Scf00835g05021 Peinf101Scf00338g05005 Peinf101Scf01794g16014 Peinf101Scf03752t00001 Peinf101Scf00415g15019 Peinf101Scf01349g06005 Peinf101Scf01000t00002 Peinf101Scf01136g07006 Peinf101Scf02106g00003 Peinf101Scf00604g04011 Peinf101Scf00439g02015 Peinf101Scf01363g00005 Peinf101Scf00181g08022 Peinf101Scf00435g05007 Peinf101Scf00275g02010 Peinf101Scf01185g00009 Peinf101Scf00400g07017 Peinf101Scf00015t07001 Peinf101Scf01353g00004 Peinf101Scf05146g00012 Peinf101Scf00276g01001
Peinf101Scf01693g00004 Peinf101Scf00060g01011 Peinf101Scf00204g10013 Peinf101Scf02851g00017 Peinf101Scf01192g03034 Peinf101Scf00959g08016 Peinf101Scf04339g00005 Peinf101Scf01997g01009 Peinf101Scf01201g01019 Peinf101Scf00650g20044 Peinf101Scf01317g10024 Peinf101Scf00236g00003 Peinf101Scf00041g02008 Peinf101Scf00177g04014 Peinf101Scf00736g16004 Peinf101Scf01997g03030 Peinf101Scf00102g29008 Peinf101Scf01863g00020 Peinf101Scf00564g07018 Peinf101Scf00337g07020 Peinf101Scf01749g00003 Peinf101Scf01553g04012 Peinf101Scf01418g03021 Peinf101Scf00337g00004 Peinf101Scf04203g00006
Peinf101Scf02246g01013 Peinf101Scf00071g10003 Peinf101Scf00278g04021 Peinf101Scf01850g03027 Peinf101Scf00714g07010 Peinf101Scf00146g17039 Peinf101Scf00267g05006 Peinf101Scf00461g00006 Peinf101Scf02339g10030 Peinf101Scf00240g03004 Peinf101Scf01875g04018 Peinf101Scf00252g03017 Peinf101Scf03806g00038 Peinf101Scf00692g18021 Peinf101Scf00061g01020 Peinf101Scf01850g01002 Peinf101Scf00677g04001 Peinf101Scf00723g00001 Peinf101Scf01651g00005 Peinf101Scf02141g00028 Peinf101Scf03119g00011 Peinf101Scf06086g00019 Peinf101Scf00118g13038 Peinf101Scf00925g17011 Peinf101Scf00421g05001
Peinf101Scf00872g10029 Peinf101Scf01786g09051 Peinf101Scf00805g03005 Peinf101Scf02201g00004 Peinf101Scf00073g00010 Peinf101Scf00038g09001 Peinf101Scf05489g00012 Peinf101Scf00551g01021 Peinf101Scf02470g01035 Peinf101Scf00317g05032 Peinf101Scf00962g24037 Peinf101Scf00437g06011 Peinf101Scf00413g01026 Peinf101Scf02762g01017 Peinf101Scf01271g03047 Peinf101Scf01241g14009 Peinf101Scf00229g12030 Peinf101Scf00469g05006 Peinf101Scf00686g02037 Peinf101Scf01853g04006 Peinf101Scf01329g01002 Peinf101Scf00475g03020 Peinf101Scf00191g09010 Peinf101Scf01734g05025 Peinf101Scf00629g07019
Peinf101Scf00968g00017 Peinf101Scf00578g02016 Peinf101Scf01380g08046 Peinf101Scf00132g10008 Peinf101Scf00066g02056 Peinf101Scf00330g01013 Peinf101Scf01142g05062 Peinf101Scf04950g00003 Peinf101Scf00131g00007 Peinf101Scf00019g18030 Peinf101Scf00277t14001 Peinf101Scf00199g13013 Peinf101Scf00823g03008 Peinf101Scf00137g00007 Peinf101Scf00197g25018 Peinf101Scf00116g02002 Peinf101Scf00548g00006 Peinf101Scf03747g00016 Peinf101Scf01889g10033 Peinf101Scf01969g05004 Peinf101Scf02740g00002 Peinf101Scf02757g03069 Peinf101Scf00235g11015 Peinf101Scf00125g07022 Peinf101Scf01380g06003
Peinf101Scf00395g00018 Peinf101Scf01279g04001 Peinf101Scf00400g01006 Peinf101Scf03891g00010 Peinf101Scf01775g00024 Peinf101Scf00665t02001 Peinf101Scf02587g00002 Peinf101Scf00962t22001 Peinf101Scf00833g01018 Peinf101Scf00049g13008 Peinf101Scf02166g00009 Peinf101Scf00330g02010 Peinf101Scf01975g00003 Peinf101Scf01438g00001 Peinf101Scf00044g01009 Peinf101Scf02160g05046 Peinf101Scf02704g00004 Peinf101Scf01590g01001 Peinf101Scf00120g14021 Peinf101Scf00851g02017 Peinf101Scf01320g03001 Peinf101Scf00682g01012 Peinf101Scf01633g10032 Peinf101Scf18795g00004 Peinf101Scf00060g04011
Peinf101Scf02138g01029 Peinf101Scf00536g15006 Peinf101Scf02918g01035 Peinf101Ctg13816511g00002 Peinf101Scf00278g01022 Peinf101Scf01031g02001 Peinf101Scf00221g11018 Peinf101Scf02160g00048 Peinf101Scf01875g04019 Peinf101Scf03777g00012 Peinf101Scf00468g09010 Peinf101Ctg13424788g00003 Peinf101Scf00478g10012 Peinf101Scf01439g00018 Peinf101Scf02312g01041 Peinf101Scf01154g03026 Peinf101Scf00193t08001 Peinf101Scf02316g00011 Peinf101Scf00931g05003 Peinf101Scf00487g01007 Peinf101Scf00418g03014 Peinf101Scf01889g11013 Peinf101Scf00177g03015 Peinf101Scf00982g08033 Peinf101Scf09657g00002
Peinf101Scf00382g19008 Peinf101Scf02157g00015 Peinf101Scf01201g00016 Peinf101Scf11394g00009 Peinf101Scf00152g14023 Peinf101Scf00405g07004 Peinf101Scf00259g03018 Peinf101Scf01482g13030 Peinf101Scf00381g11018 Peinf101Scf09486t00001 Peinf101Scf00471g18050 Peinf101Scf02108g00003 Peinf101Scf00252g06003 Peinf101Scf02224g01013 Peinf101Scf00278g02011 Peinf101Scf02279g01030 Peinf101Scf00633g07040 Peinf101Scf00835g02011 Peinf101Scf00782g02032 Peinf101Scf01514g01019 Peinf101Scf07184g00016 Peinf101Scf01933g05009 Peinf101Scf00962g23036 Peinf101Scf05095g02054 Peinf101Scf00872g01001
Peinf101Scf01175g03045 Peinf101Scf00214g09015 Peinf101Scf01177g05010 Peinf101Scf01278g00004 Peinf101Scf00395g00035 Peinf101Scf00235g11017 Peinf101Scf11799g00003 Peinf101Scf03459g00021 Peinf101Scf00476g05018 Peinf101Scf00914g05031 Peinf101Scf00631g07016 Peinf101Scf06565g00012 Peinf101Scf00789g03016 Peinf101Scf00578g02001 Peinf101Scf00400g06013 Peinf101Scf01203g14012 Peinf101Scf00364g03026 Peinf101Scf03544g00013 Peinf101Scf02695g02025 Peinf101Scf01436g07025 Peinf101Scf02958g00004 Peinf101Scf01009g00008 Peinf101Scf01777g01018 Peinf101Scf00445g21028 Peinf101Scf01604g00016
Peinf101Scf01691g03012 Peinf101Scf00318g13014 Peinf101Scf01043g01004 Peinf101Scf00394g03018 Peinf101Scf01007g05001 Peinf101Scf00487g15003 Peinf101Scf00453g01011 Peinf101Scf02242g00002 Peinf101Scf00376g02021 Peinf101Scf02591g00040 Peinf101Scf00150g07009 Peinf101Scf11821g00012 Peinf101Scf01068g01016 Peinf101Scf00137g02011 Peinf101Scf01282g02034 Peinf101Scf01262g08009 Peinf101Scf00303g17035 Peinf101Scf00252g09021 Peinf101Scf00873g00019 Peinf101Scf00403g07009 Peinf101Scf00787g02008 Peinf101Scf00890g05006 Peinf101Scf06979g00009 Peinf101Scf02251g03004 Peinf101Scf00050g06017
Peinf101Scf01533g05089 Peinf101Scf00295g03019 Peinf101Scf02495g00004 Peinf101Scf00300g04004 Peinf101Scf01964g01043 Peinf101Scf01673g05013 Peinf101Scf01074g00044 Peinf101Scf20162t00001 Peinf101Scf02347g01019 Peinf101Scf01775g00002 Peinf101Scf02138g01027 Peinf101Scf00832g01025 Peinf101Scf01862g00018 Peinf101Scf02184g00012 Peinf101Scf01889g15038 Peinf101Scf02522g00008 Peinf101Scf01241g13002 Peinf101Scf00332g02003 Peinf101Scf00569g09012 Peinf101Ctg13558208g00001 Peinf101Scf00795t03001 Peinf101Scf01161g01004 Peinf101Scf00056g09007 Peinf101Scf00782g11018 Peinf101Scf00652g01006
Peinf101Scf01077g13018 Peinf101Scf00013g13011 Peinf101Scf00118g04019 Peinf101Scf00125g12026 Peinf101Scf01180g06012 Peinf101Scf01420g00007 Peinf101Scf01110g04004 Peinf101Scf00889g15042 Peinf101Scf00095g08002 Peinf101Scf03600g00001 Peinf101Scf01175g04017 Peinf101Scf00091t01001 Peinf101Scf02749g00004 Peinf101Scf01134g05002 Peinf101Scf00613g08004 Peinf101Scf01285g02002 Peinf101Scf00475g03026 Peinf101Ctg13811838g00003 Peinf101Scf01673g00011 Peinf101Scf04519g02026 Peinf101Scf00962g07004 Peinf101Scf09857g00003 Peinf101Scf02681g00018 Peinf101Scf00175g02002 Peinf101Scf01671g01012
Peinf101Scf02757g00031 Peinf101Scf00552g01007 Peinf101Scf03679g04012 Peinf101Scf01005g03020 Peinf101Scf00554g01004 Peinf101Scf02627g00008 Peinf101Scf01180g09042 Peinf101Scf00736g27014 Peinf101Scf00122g00012 Peinf101Scf00990g01012 Peinf101Scf01878t01001 Peinf101Scf03039g03015 Peinf101Scf00405g18026 Peinf101Scf02312g02018 Peinf101Scf00237g00015 Peinf101Scf00756g05049 Peinf101Scf03622g00013 Peinf101Scf00459g00012 Peinf101Scf00177g05025 Peinf101Scf01009g02014 Peinf101Scf01889g03034 Peinf101Scf00244g15014 Peinf101Scf00820g01033 Peinf101Ctg13312770g00001 Peinf101Scf00055g10002
Peinf101Scf02361g01009 Peinf101Scf01059g00004 Peinf101Scf01892g00004 Peinf101Scf00163g02001 Peinf101Scf02382g03038 Peinf101Scf00594g19023 Peinf101Scf01775g03011 Peinf101Scf00441g06021 Peinf101Scf01482g15032 Peinf101Scf00146g05014 Peinf101Scf01427g00010 Peinf101Scf00382g16002 Peinf101Scf03604g00020 Peinf101Scf00888g06005 Peinf101Scf02824g00003 Peinf101Scf00452g03018 Peinf101Scf05956g00020 Peinf101Scf00523g04026 Peinf101Scf01035g03004 Peinf101Scf03661g00019 Peinf101Scf00381g01009 Peinf101Scf00035g20003 Peinf101Scf04746g00007 Peinf101Scf01642g05016 Peinf101Scf00150g01029
Peinf101Scf02326g00026 Peinf101Scf00122g00023 Peinf101Scf01271g08024 Peinf101Scf01889g05037 Peinf101Scf00019g18019 Peinf101Scf00633g01022 Peinf101Scf01348g03021 Peinf101Scf02868g00006 Peinf101Scf00373g35006 Peinf101Scf00222g01012 Peinf101Scf00310g04012 Peinf101Scf00445g27015 Peinf101Scf01820g02003 Peinf101Scf01143g02030 Peinf101Scf00381t06001 Peinf101Scf00077g08013 Peinf101Scf00074g01014 Peinf101Scf00125g00008 Peinf101Scf00586g05005 Peinf101Scf01142g08055 Peinf101Scf00486g01007 Peinf101Scf00635g09005 Peinf101Scf00190g01009 Peinf101Scf01230g02049 Peinf101Scf00100g19007
Peinf101Scf00067g10009 Peinf101Scf00330g10044 Peinf101Scf00371g04028 Peinf101Scf00500g08026 Peinf101Scf00269t01001 Peinf101Scf04682g00014 Peinf101Scf02017g01069 Peinf101Scf01480g11021 Peinf101Scf00527g08008 Peinf101Scf01734g06053 Peinf101Scf02141g00032 Peinf101Scf00657g01019 Peinf101Scf06079g00013 Peinf101Scf01084g00010 Peinf101Scf01349g01010 Peinf101Scf01850g00018 Peinf101Scf00981g01034 Peinf101Scf01416g02002 Peinf101Scf02701g01018 Peinf101Scf00515g18003 Peinf101Scf02573g03015 Peinf101Scf01436g12036 Peinf101Scf01278g09005 Peinf101Scf01043g05003 Peinf101Scf00890g09019
Peinf101Scf01307g10025 Peinf101Scf02689g01022 Peinf101Scf00084g04014 Peinf101Scf20273t00001 Peinf101Scf00445g02019 Peinf101Scf01034g01024 Peinf101Scf02052g00024 Peinf101Scf01553g00012 Peinf101Scf00635g07012 Peinf101Scf01430g00023 Peinf101Scf00405g05012 Peinf101Scf00395g04032 Peinf101Scf00650g14033 Peinf101Scf02318g04024 Peinf101Scf02518g00029 Peinf101Scf02357g00024 Peinf101Scf00062g07015 Peinf101Scf00408g01031 Peinf101Scf01109g08012 Peinf101Scf01836g07017 Peinf101Scf02016g01015 Peinf101Scf00062g05002 Peinf101Scf00650g12008 Peinf101Scf01889g03042 Peinf101Scf00120g12011
Peinf101Scf00086g07011 Peinf101Scf00766g02009 Peinf101Scf01427g00011 Peinf101Scf01119g07014 Peinf101Scf02135g03029 Peinf101Scf00876g10011 Peinf101Scf01174g08012 Peinf101Scf06552g00009 Peinf101Scf01875g03012 Peinf101Scf00911g02011 Peinf101Scf01508g01003 Peinf101Scf01464g00023 Peinf101Scf00071g07002 Peinf101Scf02668g00017 Peinf101Scf01416g01016 Peinf101Scf00019g19016 Peinf101Scf02053g00008 Peinf101Scf03855g00041 Peinf101Scf00055g17013 Peinf101Scf00437g02024 Peinf101Scf01848g00029 Peinf101Scf05251g00009 Peinf101Scf04090g00015 Peinf101Scf00809g07014 Peinf101Scf04208g01005
Peinf101Scf00487g19010 Peinf101Scf00249g10006 Peinf101Scf00782g15018 Peinf101Scf01262g09011 Peinf101Scf00182g00007 Peinf101Scf01143g02024 Peinf101Scf00022g05042 Peinf101Scf00222g05018 Peinf101Scf00080g00001 Peinf101Scf00019g01010 Peinf101Scf01502g02014 Peinf101Scf01303g00011 Peinf101Scf00192g10045 Peinf101Scf02160g01026 Peinf101Scf01294g03029 Peinf101Scf00363t07001 Peinf101Scf02008g04023 Peinf101Scf01021g07007 Peinf101Scf00125g00021 Peinf101Scf01175g05005 Peinf101Scf01710g00015 Peinf101Scf01282g01004 Peinf101Scf04545g00011 Peinf101Scf00318g00002 Peinf101Scf00713g02006
